Phenylalanine metabolism in Curtobacterium flaccumfaciens MEB126
Subsystem of AGORA2 Curtobacterium flaccumfaciens MEB126, a genome-scale metabolic model of Curtobacterium flaccumfaciens MEB126, version 2.01. It holds 10 reactions and 10 genes.

1. 3-deoxy-D-arabino-heptulosonate 7-phosphate synthetase (DDPA), EC 4.1.2.15
   D-Erythrose 4-phosphate + H2O + Phosphoenolpyruvate => 2-Dehydro-3-deoxy-D-arabino-heptonate 7-phosphate + phosphate  (cytosol)
   Genes: Curtobacterium_flaccumfaciens_MEB126__.RAST.CDS.2306 and unknown genes

2. 3-dehydroquinate synthase (DHQS), EC 4.2.3.4
   2-Dehydro-3-deoxy-D-arabino-heptonate 7-phosphate => 3-Dehydroquinate + phosphate  (cytosol)
   Genes: Curtobacterium_flaccumfaciens_MEB126__.RAST.CDS.2244

3. 3-dehydroquinate dehydratase, irreversible (DHQTi), EC 4.2.1.10
   3-Dehydroquinate => 3-Dehydroshikimate + H2O  (cytosol)
   Genes: Curtobacterium_flaccumfaciens_MEB126__.RAST.CDS.90

4. shikimate dehydrogenase (SHK3Dr), EC 1.1.1.25
   3-Dehydroshikimate + H+ + NADPH <=> NADP+ + Shikimate  (cytosol)
   Genes: Curtobacterium_flaccumfaciens_MEB126__.RAST.CDS.936 or Curtobacterium_flaccumfaciens_MEB126__.RAST.CDS.2913

5. shikimate kinase (SHKK), EC 2.7.1.71
   ATP + Shikimate => ADP + H+ + Shikimate 5-phosphate  (cytosol)

6. 3-phosphoshikimate 1-carboxyvinyltransferase (PSCVT), EC 2.5.1.19
   Phosphoenolpyruvate + Shikimate 5-phosphate <=> 5-O-(1-Carboxyvinyl)-3-phosphoshikimate + phosphate  (cytosol)
   Genes: Curtobacterium_flaccumfaciens_MEB126__.RAST.CDS.1411

7. chorismate synthase (CHORS), EC 4.2.3.5
   5-O-(1-Carboxyvinyl)-3-phosphoshikimate => chorismate + phosphate  (cytosol)
   Genes: Curtobacterium_flaccumfaciens_MEB126__.RAST.CDS.2171

8. L-arogenate:2-oxoglutarate aminotransferase (LARGNAT), EC 2.6.1.57
   L-Arogenate + Oxaloacetate <=> L-aspartate + Prephenate  (cytosol)
   Genes: Curtobacterium_flaccumfaciens_MEB126__.RAST.CDS.289

9. prephenate dehydratase (PPNDH), EC 4.2.1.51
   H+ + Prephenate => CO2 + H2O + keto-phenylpyruvate  (cytosol)
   Genes: Curtobacterium_flaccumfaciens_MEB126__.RAST.CDS.2581

10. Phenylalanine Transaminase (PHETA1), EC 2.6.1.1, 2.6.1.42, 2.6.1.5, 2.6.1.57, 2.6.1.58, 2.6.1.9
   2-Oxoglutarate + L-phenylalanine <=> L-glutamate + keto-phenylpyruvate  (cytosol)
   Genes: Curtobacterium_flaccumfaciens_MEB126__.RAST.CDS.289 and Curtobacterium_flaccumfaciens_MEB126__.RAST.CDS.357